Beta-ureidopropionase (Beta-alanine synthase, pyd3, UniProt Q964D7)

Organism: Drosophila melanogaster
EC: 3.5.1.6

Reactions catalysed:
Ureidopropionic acid + Water <=> β-Alanine + Carbon dioxide + Ammonia
Ureidopropionic acid + Water => β-Alanine + Ammonia + Carbon dioxide
Ureidoisobutyric acid + Water => Ureidoisobutyric acid + Ammonia + Carbon dioxide
Ureidoisobutyric acid + Water => 3-Aminoisobutanoic acid + Carbon dioxide + Ammonia